UMP biosynthesis via salvage pathway in Halobacteriovorax marinus SJ

Class: Pyrimidine metabolism. Proteins placed by automatic annotation (unreviewed entries).

Sub-pathway: UMP from uracil
Step 1 of 1: uracil phosphoribosyltransferase (EC 2.4.2.9). Genes: upp (BMS_0598, E1X534)
  UMP + diphosphate = 5-phospho-alpha-D-ribose 1-diphosphate + uracil [RHEA:13017]

Sub-pathway: UMP from uridine
Step 1 of 1: uridine/cytidine kinase (EC 2.7.1.48). Genes: udk (BMS_0073, E1X258)
  cytidine + ATP = CMP + ADP + H(+) [RHEA:24674]
  uridine + ATP = UMP + ADP + H(+) [RHEA:16825]

Not placed at a step:
Other members. Genes: udk (BMS_0599, E1X535)
